# LOC105159980 targets

Organism: Sesamum indicum
Source: PlantRegMap
Method: promoter motif matches that lie in conserved elements or pass the FunTFBS conservation filter

Targets with a functional binding site (FunTFBS) (1):
LOC105166717

Targets with a motif in a conserved element (16):
LOC105157692, LOC105161169, LOC105155848, LOC105177682, TRNAF-GAA, petG, LOC105159692, LOC105160366, LOC105177724, LOC105171477, LOC105171243, TRNAW-CCA, TRNAV-AAC, LOC105159612, LOC105177281, LOC105166402

Product: NAC domain-containing protein 2
